MapMan bin: Protein translocation > mitochondrion > outer mitochondrion membrane SAM insertion system > component Metaxin
Species: Medicago truncatula
Database: MapMan bin assignment (PLAZA 5.0)
Identifier: 23.2.2.2
Parent bin: Protein translocation > mitochondrion > outer mitochondrion membrane SAM insertion system

Genes assigned to this bin (2):
- Medtr2g036910
- Medtr4g127630
